Pathway: Ascorbate and aldarate metabolism - Lentzea guizhouensis
KEGG pathway led00053
Organism: Lentzea guizhouensis (Prokaryotes > Bacteria > Actinomycetota > Lentzea)
The steps and any description are KEGG's general ones. This genome's genes are matched to them by orthology.
Class: Metabolism > Carbohydrate metabolism

## Reactions
- UDP-glucose => UDP-glucuronate. UDP-glucose + H2O + 2 NAD+ <=> UDP-glucuronate + 2 NADH + 2 H+ (R00286, EC 1.1.1.22). Catalysed by UDPglucose 6-dehydrogenase: BBK82_32855, BBK82_46400.
- L-Gulonate <=> L-Gulono-1,4-lactone. L-Gulono-1,4-lactone + H2O <=> L-Gulonate (R02933, EC 3.1.1.17). Catalysed by gluconolactonase: BBK82_06640.
- L-Ribulose 5-phosphate <=> D-Xylulose 5-phosphate (R05850, EC 5.1.3.4). Catalysed by L-ribulose-5-phosphate 4-epimerase: BBK82_39530.
- L-Galactose => L-Galactono-1,4-lactone. L-Galactose + NAD+ <=> L-Galactono-1,4-lactone + NADH + H+ (R07675, EC 1.1.1.122). Catalysed by D-threo-aldose 1-dehydrogenase: BBK82_12090.
- D-Glucuronolactone <=> D-Glucarate. D-Glucuronolactone + NAD+ + 2 H2O <=> D-Glucarate + NADH + H+ (R02957, EC 1.2.1.3). Catalysed by aldehyde dehydrogenase (NAD+): BBK82_04785, BBK82_38705, BBK82_18670, BBK82_38140.
- D-Glucarate <=> 5-Dehydro-4-deoxy-D-glucarate. D-Glucarate <=> 5-Dehydro-4-deoxy-D-glucarate + H2O (R02752, EC 4.2.1.40). Catalysed by glucarate dehydratase: BBK82_01510.
- 5-Dehydro-4-deoxy-D-glucarate <=> 2,5-Dioxopentanoate. 5-Dehydro-4-deoxy-D-glucarate <=> 2,5-Dioxopentanoate + H2O + CO2 (R02279, EC 4.2.1.41). Catalysed by 5-dehydro-4-deoxyglucarate dehydratase: BBK82_01515.
- 2,5-Dioxopentanoate <=> 2-Oxoglutarate. 2,5-Dioxopentanoate + NADP+ + H2O <=> 2-Oxoglutarate + NADPH + H+ (R00264, EC 1.2.1.3). Catalysed by aldehyde dehydrogenase (NAD+): BBK82_04785, BBK82_38705, BBK82_18670, BBK82_38140.
- D-Glucarate <=> 2-Dehydro-3-deoxy-D-glucarate. D-Glucarate <=> 2-Dehydro-3-deoxy-D-glucarate + H2O (R08056, EC 4.2.1.40). Catalysed by glucarate dehydratase: BBK82_01510.
- D-Galacturonate => D-Galactaro-1,5-lactone. D-Galacturonate + NAD+ <=> D-Galactaro-1,5-lactone + NADH + H+ (R10841, EC 1.1.1.203). Catalysed by uronate dehydrogenase: BBK82_01540.
